# Peptidoglycan biosynthesis - Nitrosospira multiformis
KEGG pathway nmu00550
Organism: Nitrosospira multiformis (Prokaryotes > Bacteria > Betaproteobacteria > Nitrosospira)
Derived from the reference map by orthology, which does not show that the pathway is active here.
Class: Metabolism > Glycan biosynthesis and metabolism

Peptidoglycan is a macromolecule made of long aminosugar strands cross-linked by short peptides. It forms the cell wall in bacteria surrounding the cytoplasmic membrane. The glycan strands are typically comprised of repeating N-acetylglucosamine (GlcNAc) and N-acetylmuramic acid (MurNAc) disaccharides. Each MurNAc is linked to a peptide of three to five amino acid residues. Disaccharide subunits are first assembled on the cytoplasmic side of the bacterial membrane on a polyisoprenoid anchor (lipid I and II). Polymerization of disaccharide subunits by transglycosylases and cross-linking of glycan strands by transpeptidases occur on the other side of the membrane. Bacterial cell wall biosynthesis inhibitors form a major class of antibiotics.

## Reactions
- UDP-N-acetyl-alpha-D-glucosamine => UDP-N-acetyl-3-(1-carboxyvinyl)-D-glucosamine. Phosphoenolpyruvate + UDP-N-acetyl-alpha-D-glucosamine <=> UDP-N-acetyl-3-(1-carboxyvinyl)-D-glucosamine + Orthophosphate (R00660, EC 2.5.1.7). Catalysed by UDP-N-acetylglucosamine 1-carboxyvinyltransferase: Nmul_A0886.
- UDP-N-acetyl-3-(1-carboxyvinyl)-D-glucosamine => UDP-N-acetylmuramate. UDP-N-acetylmuramate + NAD+ <=> UDP-N-acetyl-3-(1-carboxyvinyl)-D-glucosamine + NADH + H+ (R03191, EC 1.3.1.98). Catalysed by UDP-N-acetylmuramate dehydrogenase: Nmul_A2492.
- UDP-N-acetylmuramate => UDP-N-acetylmuramoyl-L-alanine. ATP + UDP-N-acetylmuramate + L-Alanine <=> ADP + Orthophosphate + UDP-N-acetylmuramoyl-L-alanine (R03193, EC 6.3.2.8). Catalysed by UDP-N-acetylmuramate--alanine ligase: Nmul_A2493.
- UDP-N-acetylmuramoyl-L-alanine => UDP-N-acetylmuramoyl-L-alanyl-D-glutamate. ATP + UDP-N-acetylmuramoyl-L-alanine + D-Glutamate <=> ADP + Orthophosphate + UDP-N-acetylmuramoyl-L-alanyl-D-glutamate (R02783, EC 6.3.2.9). Catalysed by UDP-N-acetylmuramoylalanine--D-glutamate ligase: Nmul_A2496.
- UDP-N-acetylmuramoyl-L-alanyl-gamma-D-glutamyl-L-lysine + D-Alanyl-D-alanine => UDPMurNAc(oyl-L-Ala-D-gamma-Glu-L-Lys-D-Ala-D-Ala). ATP + UDP-N-acetylmuramoyl-L-alanyl-gamma-D-glutamyl-L-lysine + D-Alanyl-D-alanine <=> ADP + Orthophosphate + UDPMurNAc(oyl-L-Ala-D-gamma-Glu-L-Lys-D-Ala-D-Ala) (R04573, EC 6.3.2.10). Catalysed by UDP-N-acetylmuramoyl-tripeptide--D-alanyl-D-alanine ligase: Nmul_A2498.
- UDPMurNAc(oyl-L-Ala-D-gamma-Glu-L-Lys-D-Ala-D-Ala) + di-trans,poly-cis-Undecaprenyl phosphate => MurAc(oyl-L-Ala-D-gamma-Glu-L-Lys-D-Ala-D-Ala)-diphospho-undecaprenol. UDPMurNAc(oyl-L-Ala-D-gamma-Glu-L-Lys-D-Ala-D-Ala) + di-trans,poly-cis-Undecaprenyl phosphate <=> UMP + MurAc(oyl-L-Ala-D-gamma-Glu-L-Lys-D-Ala-D-Ala)-diphospho-undecaprenol (R05629, EC 2.7.8.13). Catalysed by phospho-N-acetylmuramoyl-pentapeptide-transferase: Nmul_A2497.
- MurAc(oyl-L-Ala-D-gamma-Glu-L-Lys-D-Ala-D-Ala)-diphospho-undecaprenol => Undecaprenyl-diphospho-N-acetylmuramoyl-(N-acetylglucosamine)-L-alanyl-gamma-D-glutamyl-L-lysyl-D-alanyl-D-alanine. MurAc(oyl-L-Ala-D-gamma-Glu-L-Lys-D-Ala-D-Ala)-diphospho-undecaprenol + UDP-N-acetyl-alpha-D-glucosamine <=> Undecaprenyl-diphospho-N-acetylmuramoyl-(N-acetylglucosamine)-L-alanyl-gamma-D-glutamyl-L-lysyl-D-alanyl-D-alanine + UDP (R05662, EC 2.4.1.227). Catalysed by UDP-N-acetylglucosamine--N-acetylmuramyl-(pentapeptide) pyrophosphoryl-undecaprenol N-acetylglucosamine transferase: Nmul_A2494.
- UDP-N-acetylmuramoyl-L-alanyl-D-glutamate => UDP-N-acetylmuramoyl-L-alanyl-gamma-D-glutamyl-meso-2,6-diaminopimelate. ATP + UDP-N-acetylmuramoyl-L-alanyl-D-glutamate + meso-2,6-Diaminoheptanedioate <=> ADP + Orthophosphate + UDP-N-acetylmuramoyl-L-alanyl-gamma-D-glutamyl-meso-2,6-diaminopimelate (R02788, EC 6.3.2.13). Catalysed by UDP-N-acetylmuramoyl-L-alanyl-D-glutamate--2,6-diaminopimelate ligase: Nmul_A2499.
- UDP-N-acetylmuramoyl-L-alanyl-gamma-D-glutamyl-meso-2,6-diaminopimelate + D-Alanyl-D-alanine => UDP-N-acetylmuramoyl-L-alanyl-D-glutamyl-6-carboxy-L-lysyl-D-alanyl-D-alanine. ATP + UDP-N-acetylmuramoyl-L-alanyl-gamma-D-glutamyl-meso-2,6-diaminopimelate + D-Alanyl-D-alanine <=> ADP + Orthophosphate + UDP-N-acetylmuramoyl-L-alanyl-D-glutamyl-6-carboxy-L-lysyl-D-alanyl-D-alanine (R04617, EC 6.3.2.10). Catalysed by UDP-N-acetylmuramoyl-tripeptide--D-alanyl-D-alanine ligase: Nmul_A2498.
- UDP-N-acetylmuramoyl-L-alanyl-D-glutamyl-6-carboxy-L-lysyl-D-alanyl-D-alanine + di-trans,poly-cis-Undecaprenyl phosphate => Undecaprenyl-diphospho-N-acetylmuramoyl-L-alanyl-D-glutamyl-meso-2,6-diaminopimeloyl-D-alanyl-D-alanine. UDP-N-acetylmuramoyl-L-alanyl-D-glutamyl-6-carboxy-L-lysyl-D-alanyl-D-alanine + di-trans,poly-cis-Undecaprenyl phosphate <=> UMP + Undecaprenyl-diphospho-N-acetylmuramoyl-L-alanyl-D-glutamyl-meso-2,6-diaminopimeloyl-D-alanyl-D-alanine (R05630, EC 2.7.8.13). Catalysed by phospho-N-acetylmuramoyl-pentapeptide-transferase: Nmul_A2497.
- Undecaprenyl-diphospho-N-acetylmuramoyl-L-alanyl-D-glutamyl-meso-2,6-diaminopimeloyl-D-alanyl-D-alanine => Undecaprenyl-diphospho-N-acetylmuramoyl-(N-acetylglucosamine)-L-alanyl-D-glutamyl-meso-2,6-diaminopimeloyl-D-alanyl-D-alanine. Undecaprenyl-diphospho-N-acetylmuramoyl-L-alanyl-D-glutamyl-meso-2,6-diaminopimeloyl-D-alanyl-D-alanine + UDP-N-acetyl-alpha-D-glucosamine <=> Undecaprenyl-diphospho-N-acetylmuramoyl-(N-acetylglucosamine)-L-alanyl-D-glutamyl-meso-2,6-diaminopimeloyl-D-alanyl-D-alanine + UDP (R05032, EC 2.4.1.227). Catalysed by UDP-N-acetylglucosamine--N-acetylmuramyl-(pentapeptide) pyrophosphoryl-undecaprenol N-acetylglucosamine transferase: Nmul_A2494.
- UDP-N-acetyl-3-(1-carboxyvinyl)-D-glucosamine => UDP-N-acetylmuramate. UDP-N-acetylmuramate + NADP+ <=> UDP-N-acetyl-3-(1-carboxyvinyl)-D-glucosamine + NADPH + H+ (R03192, EC 1.3.1.98). Catalysed by UDP-N-acetylmuramate dehydrogenase: Nmul_A2492.
- D-Alanine <=> D-Alanyl-D-alanine. ATP + 2 D-Alanine <=> ADP + Orthophosphate + D-Alanyl-D-alanine (R01150, EC 6.3.2.4). Catalysed by D-alanine-D-alanine ligase: Nmul_A2491.
- trans,trans-Farnesyl diphosphate => di-trans,poly-cis-Undecaprenyl diphosphate. trans,trans-Farnesyl diphosphate + 8 Isopentenyl diphosphate <=> di-trans,poly-cis-Undecaprenyl diphosphate + 8 Diphosphate (R06447, EC 2.5.1.31). Catalysed by undecaprenyl diphosphate synthase: Nmul_A0661.
- di-trans,poly-cis-Undecaprenyl diphosphate => di-trans,poly-cis-Undecaprenyl phosphate. di-trans,poly-cis-Undecaprenyl diphosphate + H2O <=> di-trans,poly-cis-Undecaprenyl phosphate + Orthophosphate (R05627, EC 3.6.1.27). Catalysed by undecaprenyl-diphosphatase: Nmul_A2286.

## Other genes on the map
- Nmul_A0539: Monofunctional biosynthetic peptidoglycan transglycosylase [K03814; EC 2.4.99.28]
- Nmul_A2078: Penicillin-binding protein 1A [K05366; EC 2.4.99.28, 3.4.16.4]
- Nmul_A2495: cell division-specific peptidoglycan biosynthesis regulator FtsW [K03588; EC 2.4.99.28]
- Nmul_A0316: cell elongation-specific peptidoglycan biosynthesis regulator RodA [K05837; EC 2.4.99.28]
- Nmul_A0317: cell elongation-specific peptidoglycan D,D-transpeptidase [K05515; EC 3.4.16.4]
- Nmul_A2500: peptidoglycan synthetase FtsI [K03587; EC 3.4.16.4]
- Nmul_A1991: penicillin-binding protein 6, Serine peptidase, MEROPS family S11 [K07258; EC 3.4.16.4]
- Nmul_A2367: D-Ala-D-Ala carboxypeptidase PBP3, Serine peptidase, MEROPS family S13 [K07259; EC 3.4.16.4, 3.4.21.-]
